Organism: Sulfuricaulis limicola HA5, genome GCF_002355735.1 (Gammaproteobacteria); 3 of 11 orthologous groups of one pathway present.

- SsnA, Cytosine deaminase (COG0402; EC 3.5.4.1): SCL_RS05770 (WP_096360336.1, 438 aa)
- PyrR, Uracil phosphoribosyltransferase (COG2065; EC 2.4.2.9): SCL_RS12075 (WP_197702627.1, 165 aa)
- NrdA, Ribonucleotide reductase alpha subunit (COG0209; EC 1.17.4.1): SCL_RS03665 (WP_096359969.1, 607 aa), SCL_RS12475 (WP_096361510.1, 716 aa)
Not found in this genome: Cdd (COG0295), Upp (COG0035), Udk (COG0572), DeoA (COG0213), NrdB (COG0208), Tdk (COG1435), Udp (COG2820), URH1 (COG1957)

Pathway or system: Pyrimidine salvage.
